Protein biosynthesis > organelle machinery > plastidial ribosome biogenesis > large ribosomal subunit proteome > component bL20c
Marchantia polymorpha, MapMan bin assignment (MapMan store resource 538)

Identifier: 17.6.2.2.18
Parent bin: Protein biosynthesis > organelle machinery > plastidial ribosome biogenesis > large ribosomal subunit proteome

Genes assigned to this bin (1):
- yp_009479640.1
